Phenylpropanoid biosynthesis in Nyssa sinensis

Class: Aromatic compound metabolism. Proteins placed by automatic annotation (unreviewed entries).

Member: caffeoyl-CoA O-methyltransferase (EC 2.1.1.104). Genes: F0562_003556 (A0A5J5BWT2)
  (E)-caffeoyl-CoA + S-adenosyl-L-methionine = (E)-feruloyl-CoA + S-adenosyl-L-homocysteine + H(+) [RHEA:16925]
Other members. Genes: F0562_019423 (A0A5J4ZEJ4), F0562_009642 (A0A5J4ZYV2), F0562_009641 (A0A5J4ZZU8), F0562_009640 (A0A5J5A1M0), F0562_034112 (A0A5J5AI15), F0562_006601 (A0A5J5APJ9), F0562_029908 (A0A5J5AYE3), F0562_028688 (A0A5J5B0Z5), F0562_020694 (A0A5J5BS77)
